Adenosylcobalamin biosynthesis in Nostocoides australiense Ben110

Class: Cofactor biosynthesis. Proteins placed by automatic annotation (unreviewed entries).

Sub-pathway: adenosylcobalamin from cob(II)yrinate a,c-diamide
Step 2 of 7: corrinoid adenosyltransferase (EC 2.5.1.17). Genes: BN11_1600026 (W6JUY0)
  2 cob(II)yrinate a,c diamide + reduced [electron-transfer flavoprotein] + 2 ATP = 2 adenosylcob(III)yrinate a,c-diamide + 2 triphosphate + oxidized [electron-transfer flavoprotein] + 3 H(+) [RHEA:11528]
  2 cob(II)alamin + reduced [electron-transfer flavoprotein] + 2 ATP = 2 adenosylcob(III)alamin + 2 triphosphate + oxidized [electron-transfer flavoprotein] + 3 H(+) [RHEA:28671]

Not placed at a step:
Other members. Genes: cbiM (BN11_70011, W6K0N8)
